UMP biosynthesis via salvage pathway in Adineta ricciae

Class: Pyrimidine metabolism. Proteins placed by automatic annotation (unreviewed entries).

Sub-pathway: UMP from uridine
Step 1 of 1: uridine/cytidine kinase (EC 2.7.1.48). Genes: XAT740_LOCUS31363 (A0A815H897), XAT740_LOCUS53451 (A0A816DTW1)
  uridine + ATP = UMP + ADP + H(+) [RHEA:16825]
  cytidine + ATP = CMP + ADP + H(+) [RHEA:24674]
Step 1 of 1: uridine/cytidine kinase (EC 2.7.1.48). Genes: XAT740_LOCUS27646 (A0A813YCP5), XAT740_LOCUS31375 (A0A815H9R7), XAT740_LOCUS38054 (A0A815R6B2), XAT740_LOCUS38088 (A0A815R7V2), XAT740_LOCUS50889 (A0A816CKT2), XAT740_LOCUS55591 (A0A816F063)
  cytidine + ATP = CMP + ADP + H(+) [RHEA:24674]
  uridine + ATP = UMP + ADP + H(+) [RHEA:16825]
